A KEGG organism pathway
Organism: Dietzia kunjamensis (Prokaryotes > Bacteria > Actinomycetota > Dietzia)
Projected from a reference pathway through KEGG orthologs, so not all of it need apply to this organism.

## Reaction sequence 1 (genes listed for only part of it)
1) Lycopene <=> gamma-Carotene (R05341, EC 5.5.1.19). Catalysed by lycopene beta-cyclase: NHB83_07720.
2) gamma-Carotene <=> beta-Carotene (R03824, EC 5.5.1.19). Catalysed by lycopene beta-cyclase: NHB83_07720.
3) beta-Carotene => beta-Cryptoxanthin. Reaction R07558. No gene is listed for this step.
4) beta-Cryptoxanthin => Zeaxanthin. Reaction R07559. No gene is listed for this step.

## Further reactions
* Geranylgeranyl diphosphate => Prephytoene diphosphate. 2 Geranylgeranyl diphosphate <=> Diphosphate + Prephytoene diphosphate (R02065, EC 2.5.1.32). Catalysed by 15-cis-phytoene synthase: NHB83_12345.
* Prephytoene diphosphate => 15-cis-Phytoene. Prephytoene diphosphate <=> Diphosphate + 15-cis-Phytoene (R04218, EC 2.5.1.32). Catalysed by 15-cis-phytoene synthase: NHB83_12345.
* delta-Carotene <=> alpha-Carotene (R06962, EC 5.5.1.19). Catalysed by lycopene beta-cyclase: NHB83_07720.
* Prephytoene diphosphate => 15-cis-Phytoene. Prephytoene diphosphate <=> all-trans-Phytoene + Diphosphate (R07270, EC 2.5.1.32). Catalysed by 15-cis-phytoene synthase: NHB83_12345.
* all-trans-Neurosporene <=> beta-Zeacarotene (R04801, EC 5.5.1.19). Catalysed by lycopene beta-cyclase: NHB83_07720.
* beta-Zeacarotene <=> 7,8-Dihydro-beta-carotene (R07856, EC 5.5.1.19). Catalysed by lycopene beta-cyclase: NHB83_07720.

This pathway is Carotenoid biosynthesis - Dietzia kunjamensis.
KEGG pathway dkn00906
Class: Metabolism > Metabolism of terpenoids and polyketides
